GDP-L-fucose biosynthesis via de novo pathway in Brucella daejeonensis

Class: Nucleotide-sugar biosynthesis. Proteins placed by automatic annotation (unreviewed entries).

Sub-pathway: GDP-L-fucose from GDP-alpha-D-mannose
Step 2 of 2: GDP-L-fucose synthase (EC 1.1.1.271). Genes: fcl (FHS76_002743, A0A7W9ELZ1)
  GDP-beta-L-fucose + NADP(+) = GDP-4-dehydro-alpha-D-rhamnose + NADPH + H(+) [RHEA:18885]
